Peptidoglycan biosynthesis in Clostridium tetani E88

Class: Cell wall biogenesis. Proteins placed by automatic annotation (unreviewed entries).

Member: glutamate racemase (EC 5.1.1.3). Genes: murI (CTC_00259, Q899C5)
  L-glutamate = D-glutamate [RHEA:12813]
Member: peptidoglycan glycosyltransferase (EC 2.4.99.28). Genes: rodA (CTC_02067, Q892M8)
  [GlcNAc-(1->4)-Mur2Ac(oyl-L-Ala-gamma-D-Glu-L-Lys-D-Ala-D-Ala)](n)-di-trans,octa-cis-undecaprenyl diphosphate + beta-D-GlcNAc-(1->4)-Mur2Ac(oyl-L-Ala-gamma-D-Glu-L-Lys-D-Ala-D-Ala)-di-trans,octa-cis-undecaprenyl diphosphate = [GlcNAc-(1->4)-Mur2Ac(oyl-L-Ala-gamma-D-Glu-L-Lys-D-Ala-D-Ala)](n+1)-di-trans,octa-cis-undecaprenyl diphosphate + di-trans,octa-cis-undecaprenyl diphosphate + H(+) [RHEA:23708]
Member: UDP-N-acetylmuramoyl-tripeptide--D-alanyl-D-alanine ligase (EC 6.3.2.10). Genes: murF (CTC_01631, Q894B8)
  D-alanyl-D-alanine + UDP-N-acetyl-alpha-D-muramoyl-L-alanyl-gamma-D-glutamyl-meso-2,6-diaminopimelate + ATP = UDP-N-acetyl-alpha-D-muramoyl-L-alanyl-gamma-D-glutamyl-meso-2,6-diaminopimeloyl-D-alanyl-D-alanine + ADP + phosphate + H(+) [RHEA:28374]
Member: lipid II isoglutaminyl synthase (glutamine-hydrolyzing) (EC 6.3.5.13); glutaminase (EC 3.5.1.2). Genes: gatD (CTC_00540, Q898C3)
  beta-D-GlcNAc-(1->4)-Mur2Ac(oyl-L-Ala-gamma-D-Glu-L-Lys-D-Ala-D-Ala)-di-trans,octa-cis-undecaprenyl diphosphate + L-glutamine + ATP + H2O = beta-D-GlcNAc-(1->4)-Mur2Ac(oyl-L-Ala-D-isoglutaminyl-L-Lys-D-Ala-D-Ala)-di-trans,octa-cis-undecaprenyl diphosphate + L-glutamate + ADP + phosphate + H(+) [RHEA:57928]
  L-glutamine + H2O = L-glutamate + NH4(+) [RHEA:15889]
Member: lipid II isoglutaminyl synthase (glutamine-hydrolyzing) (EC 6.3.5.13). Genes: murT (CTC_00541, Q898C2)
  beta-D-GlcNAc-(1->4)-Mur2Ac(oyl-L-Ala-gamma-D-Glu-L-Lys-D-Ala-D-Ala)-di-trans,octa-cis-undecaprenyl diphosphate + L-glutamine + ATP + H2O = beta-D-GlcNAc-(1->4)-Mur2Ac(oyl-L-Ala-D-isoglutaminyl-L-Lys-D-Ala-D-Ala)-di-trans,octa-cis-undecaprenyl diphosphate + L-glutamate + ADP + phosphate + H(+) [RHEA:57928]
  beta-D-GlcNAc-(1->4)-Mur2Ac(oyl-L-Ala-gamma-D-O-P-Glu-L-Lys-D-Ala-D-Ala)-di-trans,octa-cis-undecaprenyl diphosphate + NH4(+) = beta-D-GlcNAc-(1->4)-Mur2Ac(oyl-L-Ala-D-isoglutaminyl-L-Lys-D-Ala-D-Ala)-di-trans,octa-cis-undecaprenyl diphosphate + phosphate + H(+) [RHEA:57932]
  beta-D-GlcNAc-(1->4)-Mur2Ac(oyl-L-Ala-gamma-D-Glu-L-Lys-D-Ala-D-Ala)-di-trans,octa-cis-undecaprenyl diphosphate + ATP = beta-D-GlcNAc-(1->4)-Mur2Ac(oyl-L-Ala-gamma-D-O-P-Glu-L-Lys-D-Ala-D-Ala)-di-trans,octa-cis-undecaprenyl diphosphate + ADP [RHEA:59488]
Other members. Genes: mviN (CTC_02261, Q891V2), mviN (CTC_02255, Q891V8), CTC_02051 (Q892P3), CTC_01530 (Q894L1), CTC_01525 (Q894L6), tonB (CTC_01191, Q895S8), CTC_00656 (Q897S3), CTC_00115 (Q899Q5)
